Organism: Bisbaumannia pacifica. Proteins placed by automatic annotation (unreviewed entries).

Sub-pathway: ADP-L-glycero-beta-D-manno-heptose from D-glycero-beta-D-manno-heptose 7-phosphate
Step 1 of 4: D-glycero-beta-D-manno-heptose-7-phosphate kinase (EC 2.7.1.167); D-glycero-beta-D-manno-heptose 1-phosphate adenylyltransferase (EC 2.7.7.70). Genes: hldE (HPA02_21620, A0A510X8W8)
  D-glycero-beta-D-manno-heptose 7-phosphate + ATP = D-glycero-beta-D-manno-heptose 1,7-bisphosphate + ADP + H(+) [RHEA:27473]
  D-glycero-beta-D-manno-heptose 1-phosphate + ATP + H(+) = ADP-D-glycero-beta-D-manno-heptose + diphosphate [RHEA:27465]
Step 4 of 4: ADP-glyceromanno-heptose 6-epimerase (EC 5.1.3.20). Genes: hldD (HPA02_21710, A0A510X8W7)
  ADP-D-glycero-beta-D-manno-heptose = ADP-L-glycero-beta-D-manno-heptose [RHEA:17577]

Pathway: ADP-L-glycero-beta-D-manno-heptose biosynthesis (nucleotide-sugar biosynthesis) in Bisbaumannia pacifica.
